Formation and hydrolysis of cholesterol esters in Felis catus (part 2 of 2)
Subsystem of 9685 (GEMsforTrophicLevels), a genome-scale metabolic model of Felis catus. It holds 179 reactions and 4 genes.

- cholesterol-ester-cis-vac + H2O → cholesterol + cis-vaccenic acid + H+ in the endoplasmic reticulum. Steryl-Ester Acylhydrolase (EC 3.1.1.13), encoded by ENSFCAG00000001948 or ENSFCAG00000024301.
- cholesterol + oleoyl-CoA → cholesterol-ester-ol + CoA in the endoplasmic reticulum. HMR_3641 (EC 2.3.1.26), encoded by ENSFCAG00000000307 or ENSFCAG00000007880. PMID 2760547, 7822296, 9242919.
- cholesterol-ester-ol + H2O → cholesterol + H+ + oleate in the endoplasmic reticulum. HMR_3700 (EC 3.1.1.13), encoded by ENSFCAG00000001948 or ENSFCAG00000024301. PMID 11230747, 8112342.
- (9E)-octadecenoyl-CoA + cholesterol → cholesterol-ester-9-octa + CoA in the endoplasmic reticulum. Acyl Coenzyme A:Cholesterol O-Acyltransferase (EC 2.3.1.26), encoded by ENSFCAG00000000307 or ENSFCAG00000007880.
- cholesterol-ester-9-octa + H2O → cholesterol + elaidate + H+ in the endoplasmic reticulum. Steryl-Ester Acylhydrolase (EC 3.1.1.13), encoded by ENSFCAG00000001948 or ENSFCAG00000024301.
- (7Z)-octadecenoyl-CoA + cholesterol → cholesterol-ester-7-octade + CoA in the endoplasmic reticulum. HMR_3643 (EC 2.3.1.26), encoded by ENSFCAG00000000307 or ENSFCAG00000007880.
- cholesterol-ester-7-octade + H2O → (7Z)-octadecenoic acid + cholesterol + H+ in the endoplasmic reticulum. HMR_3702 (EC 3.1.1.13), encoded by ENSFCAG00000001948 or ENSFCAG00000024301.
- (6Z,9Z)-octadecadienoyl-CoA + cholesterol → cholesterol-ester-6,9-octa + CoA in the endoplasmic reticulum. Acyl Coenzyme A:Cholesterol O-Acyltransferase (EC 2.3.1.26), encoded by ENSFCAG00000000307 or ENSFCAG00000007880.
- cholesterol-ester-6,9-octa + H2O → (6Z,9Z)-octadecadienoic acid + cholesterol + H+ in the endoplasmic reticulum. Steryl-Ester Acylhydrolase (EC 3.1.1.13), encoded by ENSFCAG00000001948 or ENSFCAG00000024301.
- cholesterol + nonadecanoyl-CoA → cholesterol-ester-nanode + CoA in the endoplasmic reticulum. Acyl Coenzyme A:Cholesterol O-Acyltransferase (EC 2.3.1.26), encoded by ENSFCAG00000000307 or ENSFCAG00000007880.
- cholesterol-ester-nanode + H2O → cholesterol + H+ + nonadecylic acid in the endoplasmic reticulum. Steryl-Ester Acylhydrolase (EC 3.1.1.13), encoded by ENSFCAG00000001948 or ENSFCAG00000024301.
- cholesterol + eicosanoyl-CoA → cholesterol-ester-eico + CoA in the endoplasmic reticulum. Acyl Coenzyme A:Cholesterol O-Acyltransferase (EC 2.3.1.26), encoded by ENSFCAG00000000307 or ENSFCAG00000007880.
- cholesterol-ester-eico + H2O → cholesterol + eicosanoate + H+ in the endoplasmic reticulum. Steryl-Ester Acylhydrolase (EC 3.1.1.13), encoded by ENSFCAG00000001948 or ENSFCAG00000024301.
- (13Z)-eicosenoyl-CoA + cholesterol → cholesterol-ester-13-eicose + CoA in the endoplasmic reticulum. Acyl Coenzyme A:Cholesterol O-Acyltransferase (EC 2.3.1.26), encoded by ENSFCAG00000000307 or ENSFCAG00000007880.
- cholesterol-ester-13-eicose + H2O → (13Z)-eicosenoic acid + cholesterol + H+ in the endoplasmic reticulum. Steryl-Ester Acylhydrolase (EC 3.1.1.13), encoded by ENSFCAG00000001948 or ENSFCAG00000024301.
- (11Z)-eicosenoyl-CoA + cholesterol → cholesterol-ester-11-eico + CoA in the endoplasmic reticulum. Acyl Coenzyme A:Cholesterol O-Acyltransferase (EC 2.3.1.26), encoded by ENSFCAG00000000307 or ENSFCAG00000007880.
- cholesterol-ester-11-eico + H2O → cholesterol + cis-gondoic acid + H+ in the endoplasmic reticulum. Steryl-Ester Acylhydrolase (EC 3.1.1.13), encoded by ENSFCAG00000001948 or ENSFCAG00000024301.
- 9-eicosenoyl-CoA + cholesterol → cholesterol-ester-9-eicose + CoA in the endoplasmic reticulum. Acyl Coenzyme A:Cholesterol O-Acyltransferase (EC 2.3.1.26), encoded by ENSFCAG00000000307 or ENSFCAG00000007880.
- cholesterol-ester-9-eicose + H2O → 9-eicosenoic acid + cholesterol + H+ in the endoplasmic reticulum. Steryl-Ester Acylhydrolase (EC 3.1.1.13), encoded by ENSFCAG00000001948 or ENSFCAG00000024301.
- (8Z,11Z)-eicosadienoyl-CoA + cholesterol → cholesterol-ester-8,11-eico + CoA in the endoplasmic reticulum. Acyl Coenzyme A:Cholesterol O-Acyltransferase (EC 2.3.1.26), encoded by ENSFCAG00000000307 or ENSFCAG00000007880.
- cholesterol-ester-8,11-eico + H2O → 8,11-eicosadienoic acid + cholesterol + H+ in the endoplasmic reticulum. Steryl-Ester Acylhydrolase (EC 3.1.1.13), encoded by ENSFCAG00000001948 or ENSFCAG00000024301.
- (5Z,8Z,11Z)-eicosatrienoyl-CoA + cholesterol → cholesterol-ester-5,8,11-eico + CoA in the endoplasmic reticulum. Acyl Coenzyme A:Cholesterol O-Acyltransferase (EC 2.3.1.26), encoded by ENSFCAG00000000307 or ENSFCAG00000007880.
- cholesterol-ester-5,8,11-eico + H2O → cholesterol + H+ + mead acid in the endoplasmic reticulum. Steryl-Ester Acylhydrolase (EC 3.1.1.13), encoded by ENSFCAG00000001948 or ENSFCAG00000024301.
- cholesterol + heneicosanoyl-CoA → cholesterol-ester-heneico + CoA in the endoplasmic reticulum. Acyl Coenzyme A:Cholesterol O-Acyltransferase (EC 2.3.1.26), encoded by ENSFCAG00000000307 or ENSFCAG00000007880.
- cholesterol-ester-heneico + H2O → cholesterol + H+ + henicosanoic acid in the endoplasmic reticulum. Steryl-Ester Acylhydrolase (EC 3.1.1.13), encoded by ENSFCAG00000001948 or ENSFCAG00000024301.
- cholesterol + docosanoyl-CoA → cholesterol-ester-docosa + CoA in the endoplasmic reticulum. Acyl Coenzyme A:Cholesterol O-Acyltransferase (EC 2.3.1.26), encoded by ENSFCAG00000000307 or ENSFCAG00000007880.
- cholesterol-ester-docosa + H2O → behenic acid + cholesterol + H+ in the endoplasmic reticulum. Steryl-Ester Acylhydrolase (EC 3.1.1.13), encoded by ENSFCAG00000001948 or ENSFCAG00000024301.
- (13Z)-docosenoyl-CoA + cholesterol → cholesterol-ester-13-docose + CoA in the endoplasmic reticulum. Acyl Coenzyme A:Cholesterol O-Acyltransferase (EC 2.3.1.26), encoded by ENSFCAG00000000307 or ENSFCAG00000007880.
- cholesterol-ester-13-docose + H2O → cholesterol + cis-erucic acid + H+ in the endoplasmic reticulum. Steryl-Ester Acylhydrolase (EC 3.1.1.13), encoded by ENSFCAG00000001948 or ENSFCAG00000024301.
- (11Z)-docosenoyl-CoA + cholesterol → cholesterol-ester-11-docose + CoA in the endoplasmic reticulum. Acyl Coenzyme A:Cholesterol O-Acyltransferase (EC 2.3.1.26), encoded by ENSFCAG00000000307 or ENSFCAG00000007880.
- cholesterol-ester-11-docose + H2O → cholesterol + cis-cetoleic acid + H+ in the endoplasmic reticulum. Steryl-Ester Acylhydrolase (EC 3.1.1.13), encoded by ENSFCAG00000001948 or ENSFCAG00000024301.
- cholesterol + tricosanoyl-CoA → cholesterol-ester-trico + CoA in the endoplasmic reticulum. Acyl Coenzyme A:Cholesterol O-Acyltransferase (EC 2.3.1.26), encoded by ENSFCAG00000000307 or ENSFCAG00000007880.
- cholesterol-ester-trico + H2O → cholesterol + H+ + tricosanoic acid in the endoplasmic reticulum. Steryl-Ester Acylhydrolase (EC 3.1.1.13), encoded by ENSFCAG00000001948 or ENSFCAG00000024301.
- cholesterol + tetracosanoyl-CoA → cholesterol-ester-tetraco + CoA in the endoplasmic reticulum. Acyl Coenzyme A:Cholesterol O-Acyltransferase (EC 2.3.1.26), encoded by ENSFCAG00000000307 or ENSFCAG00000007880.
- cholesterol-ester-tetraco + H2O → cholesterol + H+ + lignocerate in the endoplasmic reticulum. Steryl-Ester Acylhydrolase (EC 3.1.1.13), encoded by ENSFCAG00000001948 or ENSFCAG00000024301.
- (15Z)-tetracosenoyl-CoA + cholesterol → cholesterol-ester-15-tetra + CoA in the endoplasmic reticulum. Acyl Coenzyme A:Cholesterol O-Acyltransferase (EC 2.3.1.26), encoded by ENSFCAG00000000307 or ENSFCAG00000007880.
- cholesterol-ester-15-tetra + H2O → cholesterol + H+ + nervonic acid in the endoplasmic reticulum. Steryl-Ester Acylhydrolase (EC 3.1.1.13), encoded by ENSFCAG00000001948 or ENSFCAG00000024301.
- cholesterol + hexacosanoyl-CoA → cholesterol-ester-hexacosa + CoA in the endoplasmic reticulum. Acyl Coenzyme A:Cholesterol O-Acyltransferase (EC 2.3.1.26), encoded by ENSFCAG00000000307 or ENSFCAG00000007880.
- cholesterol-ester-hexacosa + H2O → cerotic acid + cholesterol + H+ in the endoplasmic reticulum. Steryl-Ester Acylhydrolase (EC 3.1.1.13), encoded by ENSFCAG00000001948 or ENSFCAG00000024301.
- cholesterol + hexacosenoyl-CoA → cholesterol-ester-hexecose + CoA in the endoplasmic reticulum. Acyl Coenzyme A:Cholesterol O-Acyltransferase (EC 2.3.1.26), encoded by ENSFCAG00000000307 or ENSFCAG00000007880.
- cholesterol-ester-hexecose + H2O → cholesterol + H+ + ximenic acid in the endoplasmic reticulum. Steryl-Ester Acylhydrolase (EC 3.1.1.13), encoded by ENSFCAG00000001948 or ENSFCAG00000024301.
- cholesterol + linolenoyl-CoA → cholesterol-ester-linolen + CoA in the endoplasmic reticulum. HMR_3661 (EC 2.3.1.26), encoded by ENSFCAG00000000307 or ENSFCAG00000007880. PMID 2760547, 7822296, 9242919.
- cholesterol-ester-linolen + H2O → cholesterol + H+ + linolenate in the endoplasmic reticulum. HMR_3720 (EC 3.1.1.13), encoded by ENSFCAG00000001948 or ENSFCAG00000024301. PMID 11230747, 8112342.
- (6Z,9Z,12Z,15Z)-octadecatetraenoyl-CoA + cholesterol → cholesterol-ester-6,9,12,15-octa + CoA in the endoplasmic reticulum. Acyl Coenzyme A:Cholesterol O-Acyltransferase (EC 2.3.1.26), encoded by ENSFCAG00000000307 or ENSFCAG00000007880.
- cholesterol-ester-6,9,12,15-octa + H2O → cholesterol + H+ + stearidonic acid in the endoplasmic reticulum. Steryl-Ester Acylhydrolase (EC 3.1.1.13), encoded by ENSFCAG00000001948 or ENSFCAG00000024301.
- (8Z,11Z,14Z,17Z)-eicosatetraenoyl-CoA + cholesterol → cholesterol-ester-8,11,14,17-eico + CoA in the endoplasmic reticulum. Acyl Coenzyme A:Cholesterol O-Acyltransferase (EC 2.3.1.26), encoded by ENSFCAG00000000307 or ENSFCAG00000007880.
- cholesterol-ester-8,11,14,17-eico + H2O → cholesterol + H+ + omega-3-arachidonic acid in the endoplasmic reticulum. Steryl-Ester Acylhydrolase (EC 3.1.1.13), encoded by ENSFCAG00000001948 or ENSFCAG00000024301.
- (5Z,8Z,11Z,14Z,17Z)-eicosapentaenoyl-CoA + cholesterol → cholesterol-ester-5,8,11,14,17-eico + CoA in the endoplasmic reticulum. Acyl Coenzyme A:Cholesterol O-Acyltransferase (EC 2.3.1.26), encoded by ENSFCAG00000000307 or ENSFCAG00000007880.
- cholesterol-ester-5,8,11,14,17-eico + H2O → cholesterol + EPA + H+ in the endoplasmic reticulum. Steryl-Ester Acylhydrolase (EC 3.1.1.13), encoded by ENSFCAG00000001948 or ENSFCAG00000024301.
- (7Z,10Z,13Z,16Z,19Z)-docosapentaenoyl-CoA + cholesterol → cholesterol-ester-7,10,13,16,19-docosa + CoA in the endoplasmic reticulum. Acyl Coenzyme A:Cholesterol O-Acyltransferase (EC 2.3.1.26), encoded by ENSFCAG00000000307 or ENSFCAG00000007880.
- cholesterol-ester-7,10,13,16,19-docosa + H2O → cholesterol + DPA + H+ in the endoplasmic reticulum. Steryl-Ester Acylhydrolase (EC 3.1.1.13), encoded by ENSFCAG00000001948 or ENSFCAG00000024301.
- (9Z,12Z,15Z,18Z,21Z)-tetracosapentaenoyl-CoA + cholesterol → cholesterol-ester-9,12,15,18,21-tetra + CoA in the endoplasmic reticulum. Acyl Coenzyme A:Cholesterol O-Acyltransferase (EC 2.3.1.26), encoded by ENSFCAG00000000307 or ENSFCAG00000007880.
- cholesterol-ester-9,12,15,18,21-tetra + H2O → (9Z,12Z,15Z,18Z,21Z)-TPA + cholesterol + H+ in the endoplasmic reticulum. Steryl-Ester Acylhydrolase (EC 3.1.1.13), encoded by ENSFCAG00000001948 or ENSFCAG00000024301.
- (6Z,9Z,12Z,15Z,18Z,21Z)-tetracosahexaenoyl-CoA + cholesterol → cholesterol-ester-6,9,12,15,18,21-tetra + CoA in the endoplasmic reticulum. Acyl Coenzyme A:Cholesterol O-Acyltransferase (EC 2.3.1.26), encoded by ENSFCAG00000000307 or ENSFCAG00000007880.
- cholesterol-ester-6,9,12,15,18,21-tetra + H2O → (6Z,9Z,12Z,15Z,18Z,21Z)-THA + cholesterol + H+ in the endoplasmic reticulum. Steryl-Ester Acylhydrolase (EC 3.1.1.13), encoded by ENSFCAG00000001948 or ENSFCAG00000024301.
- (4Z,7Z,10Z,13Z,16Z,19Z)-docosahexaenoyl-CoA + cholesterol → cholesterol-ester-4,7,10,13,16,19-doco + CoA in the endoplasmic reticulum. Acyl Coenzyme A:Cholesterol O-Acyltransferase (EC 2.3.1.26), encoded by ENSFCAG00000000307 or ENSFCAG00000007880.
- cholesterol-ester-4,7,10,13,16,19-doco + H2O → cholesterol + DHA + H+ in the endoplasmic reticulum. Steryl-Ester Acylhydrolase (EC 3.1.1.13), encoded by ENSFCAG00000001948 or ENSFCAG00000024301.
- (11Z,14Z,17Z)-eicosatrienoyl-CoA + cholesterol → cholesterol-ester-11,14,17-eico + CoA in the endoplasmic reticulum. Acyl Coenzyme A:Cholesterol O-Acyltransferase (EC 2.3.1.26), encoded by ENSFCAG00000000307 or ENSFCAG00000007880.
- cholesterol-ester-11,14,17-eico + H2O → (11Z,14Z,17Z)-eicosatrienoic acid + cholesterol + H+ in the endoplasmic reticulum. Steryl-Ester Acylhydrolase (EC 3.1.1.13), encoded by ENSFCAG00000001948 or ENSFCAG00000024301.
- 13,16,19-docosatrienoyl-CoA + cholesterol → cholesterol-ester-13,16,19-doco + CoA in the endoplasmic reticulum. Acyl Coenzyme A:Cholesterol O-Acyltransferase (EC 2.3.1.26), encoded by ENSFCAG00000000307 or ENSFCAG00000007880.
- cholesterol-ester-13,16,19-doco + H2O → 13,16,19-docosatrienoic acid + cholesterol + H+ in the endoplasmic reticulum. Steryl-Ester Acylhydrolase (EC 3.1.1.13), encoded by ENSFCAG00000001948 or ENSFCAG00000024301.
- 10,13,16,19-docosatetraenoyl-CoA + cholesterol → cholesterol-ester-10,13,16,19-docosa + CoA in the endoplasmic reticulum. HMR_3671 (EC 2.3.1.26), encoded by ENSFCAG00000000307 or ENSFCAG00000007880.
- 12,15,18,21-tetracosatetraenoyl-CoA + cholesterol → cholesterol-ester-12,15,18,21-tetracosa + CoA in the endoplasmic reticulum. HMR_3672 (EC 2.3.1.26), encoded by ENSFCAG00000000307 or ENSFCAG00000007880.
- cholesterol-ester-12,15,18,21-tetracosa + H2O → 12,15,18,21-tetracosatetraenoic acid + cholesterol + H+ in the endoplasmic reticulum. HMR_3731 (EC 3.1.1.13), encoded by ENSFCAG00000001948 or ENSFCAG00000024301.
- cholesterol + linoleoyl-CoA → cholesterol-ester-lin + CoA in the endoplasmic reticulum. HMR_3673 (EC 2.3.1.26), encoded by ENSFCAG00000000307 or ENSFCAG00000007880. PMID 2760547, 7822296, 9242919.
- cholesterol-ester-lin + H2O → cholesterol + H+ + linoleate in the endoplasmic reticulum. HMR_3732 (EC 3.1.1.13), encoded by ENSFCAG00000001948 or ENSFCAG00000024301. PMID 11230747, 8112342.
- cholesterol + gamma-linolenoyl-CoA → cholesterol-ester-gamma-lin + CoA in the endoplasmic reticulum. HMR_3674 (EC 2.3.1.26), encoded by ENSFCAG00000000307 or ENSFCAG00000007880. PMID 2760547, 7822296, 9242919.
- cholesterol-ester-gamma-lin + H2O → cholesterol + gamma-linolenate + H+ in the endoplasmic reticulum. HMR_3733 (EC 3.1.1.13), encoded by ENSFCAG00000001948 or ENSFCAG00000024301. PMID 11230747, 8112342.
- cholesterol + dihomo-gamma-linolenoyl-CoA → cholesterol-ester-dihomo-gamma + CoA in the endoplasmic reticulum. Acyl Coenzyme A:Cholesterol O-Acyltransferase (EC 2.3.1.26), encoded by ENSFCAG00000000307 or ENSFCAG00000007880.
- cholesterol-ester-dihomo-gamma + H2O → cholesterol + dihomo-gamma-linolenate + H+ in the endoplasmic reticulum. Steryl-Ester Acylhydrolase (EC 3.1.1.13), encoded by ENSFCAG00000001948 or ENSFCAG00000024301.
- arachidonyl-CoA + cholesterol → cholesterol-ester-arach + CoA in the endoplasmic reticulum. HMR_3676 (EC 2.3.1.26), encoded by ENSFCAG00000000307 or ENSFCAG00000007880. PMID 2760547, 7822296, 9242919.
- cholesterol-ester-arach + H2O → arachidonate + cholesterol + H+ in the endoplasmic reticulum. HMR_3735 (EC 3.1.1.13), encoded by ENSFCAG00000001948 or ENSFCAG00000024301. PMID 11230747, 8112342.
- (7Z,10Z,13Z,16Z)-docosatetraenoyl-CoA + cholesterol → cholesterol-ester-7,10,13,16-docosa + CoA in the endoplasmic reticulum. Acyl Coenzyme A:Cholesterol O-Acyltransferase (EC 2.3.1.26), encoded by ENSFCAG00000000307 or ENSFCAG00000007880.
- cholesterol-ester-7,10,13,16-docosa + H2O → adrenic acid + cholesterol + H+ in the endoplasmic reticulum. Steryl-Ester Acylhydrolase (EC 3.1.1.13), encoded by ENSFCAG00000001948 or ENSFCAG00000024301.
- (9Z,12Z,15Z,18Z)-tetracosatetraenoyl-CoA + cholesterol → cholesterol-ester-9,12,15,18-tetraco + CoA in the endoplasmic reticulum. Acyl Coenzyme A:Cholesterol O-Acyltransferase (EC 2.3.1.26), encoded by ENSFCAG00000000307 or ENSFCAG00000007880.
- cholesterol-ester-9,12,15,18-tetraco + H2O → (9Z,12Z,15Z,18Z)-TTA + cholesterol + H+ in the endoplasmic reticulum. Steryl-Ester Acylhydrolase (EC 3.1.1.13), encoded by ENSFCAG00000001948 or ENSFCAG00000024301.
- (6Z,9Z,12Z,15Z,18Z)-tetracosapentaenoyl-CoA + cholesterol → cholesterol-ester-6,9,12,15,18-tetraco + CoA in the endoplasmic reticulum. Acyl Coenzyme A:Cholesterol O-Acyltransferase (EC 2.3.1.26), encoded by ENSFCAG00000000307 or ENSFCAG00000007880.
- cholesterol-ester-6,9,12,15,18-tetraco + H2O → (6Z,9Z,12Z,15Z,18Z)-TPA + cholesterol + H+ in the endoplasmic reticulum. Steryl-Ester Acylhydrolase (EC 3.1.1.13), encoded by ENSFCAG00000001948 or ENSFCAG00000024301.
- (4Z,7Z,10Z,13Z,16Z)-docosapentaenoyl-CoA + cholesterol → cholesterol-ester-4,7,10,13,16-docosa + CoA in the endoplasmic reticulum. Acyl Coenzyme A:Cholesterol O-Acyltransferase (EC 2.3.1.26), encoded by ENSFCAG00000000307 or ENSFCAG00000007880.
- cholesterol-ester-4,7,10,13,16-docosa + H2O → (4Z,7Z,10Z,13Z,16Z)-DPA + cholesterol + H+ in the endoplasmic reticulum. Steryl-Ester Acylhydrolase (EC 3.1.1.13), encoded by ENSFCAG00000001948 or ENSFCAG00000024301.
- (11Z,14Z)-eicosadienoyl-CoA + cholesterol → cholesterol-ester-11,14-eicosa + CoA in the endoplasmic reticulum. Acyl Coenzyme A:Cholesterol O-Acyltransferase (EC 2.3.1.26), encoded by ENSFCAG00000000307 or ENSFCAG00000007880.
- cholesterol-ester-11,14-eicosa + H2O → (11Z,14Z)-eicosadienoic acid + cholesterol + H+ in the endoplasmic reticulum. Steryl-Ester Acylhydrolase (EC 3.1.1.13), encoded by ENSFCAG00000001948 or ENSFCAG00000024301.
- (13Z,16Z)-docosadienoyl-CoA + cholesterol → cholesterol-ester-13,16-docosa + CoA in the endoplasmic reticulum. Acyl Coenzyme A:Cholesterol O-Acyltransferase (EC 2.3.1.26), encoded by ENSFCAG00000000307 or ENSFCAG00000007880.
- cholesterol-ester-13,16-docosa + H2O → (13Z,16Z)-docosadienoic acid + cholesterol + H+ in the endoplasmic reticulum. Steryl-Ester Acylhydrolase (EC 3.1.1.13), encoded by ENSFCAG00000001948 or ENSFCAG00000024301.
- 10,13,16-docosatrienoyl-CoA + cholesterol → cholesterol-ester-10,13,16-docosa + CoA in the endoplasmic reticulum. HMR_3683 (EC 2.3.1.26), encoded by ENSFCAG00000000307 or ENSFCAG00000007880.
- cholesterol-ester-10,13,16-docosa + H2O → 10,13,16-docosatriynoic acid + cholesterol + H+ in the endoplasmic reticulum. HMR_3742 (EC 3.1.1.13), encoded by ENSFCAG00000001948 or ENSFCAG00000024301.
- cholesterol-ester-tridec + H2O → cholesterol + H+ + tridecylic acid in the lysosome. HMR_3539 (EC 3.1.1.13), encoded by ENSFCAG00000001948 or ENSFCAG00000024301.
- cholesterol-ester-penta + H2O → cholesterol + H+ + pentadecylic acid in the lysosome. HMR_3544 (EC 3.1.1.13), encoded by ENSFCAG00000001948 or ENSFCAG00000024301.
- cholesterol-ester-palm + H2O → cholesterol + H+ + palmitate in the lysosome. HMR_3545 (EC 3.1.1.13), encoded by ENSFCAG00000001948 or ENSFCAG00000024301. PMID 11230747, 8112342.
- cholesterol-ester-palmn + H2O → cholesterol + H+ + palmitolate in the lysosome. HMR_3547 (EC 3.1.1.13), encoded by ENSFCAG00000001948 or ENSFCAG00000024301.
- cholesterol-ester-stea + H2O → cholesterol + H+ + stearate in the lysosome. HMR_3551 (EC 3.1.1.13), encoded by ENSFCAG00000001948 or ENSFCAG00000024301. PMID 11230747, 8112342.
- cholesterol-ester-ol + H2O → cholesterol + H+ + oleate in the lysosome. HMR_3552 (EC 3.1.1.13), encoded by ENSFCAG00000001948 or ENSFCAG00000024301. PMID 11230747, 8112342.
- cholesterol-ester-nanode + H2O → cholesterol + H+ + nonadecylic acid in the lysosome. HMR_3558 (EC 3.1.1.13), encoded by ENSFCAG00000001948 or ENSFCAG00000024301.
- cholesterol-ester-trico + H2O → cholesterol + H+ + tricosanoic acid in the lysosome. HMR_3569 (EC 3.1.1.13), encoded by ENSFCAG00000001948 or ENSFCAG00000024301.
- cholesterol-ester-tetraco + H2O → cholesterol + H+ + lignocerate in the lysosome. HMR_3570 (EC 3.1.1.13), encoded by ENSFCAG00000001948 or ENSFCAG00000024301.